One subsystem of AGORA2 Methyloversatilis universalis EHg5, a genome-scale metabolic model of Methyloversatilis universalis EHg5, version 2.01: 4 reactions and 2 genes.
Reactions are grouped by the subsystem they have in other AGORA2 strains.

1. Coniferyl aldehyde:NADP oxidoreductase
   Coniferaldehyde + H2O + NADP+ <-> Ferulate + 2 H+ + NADPH  (cytoplasm)
   Genes: METUNV2_RS0115800 or WP_018230445.1

2. Coniferyl aldehyde:NAD oxidoreductase
   Coniferaldehyde + H2O + NAD+ <-> Ferulate + 2 H+ + NADH  (cytoplasm)
   Genes: WP_018230445.1 or METUNV2_RS0115800

3. sinapoyl aldehyde:NADP oxidoreductase
   H2O + NADP+ + Sinapaldehyde <-> 2 H+ + NADPH + Sinapate  (cytoplasm)
   Genes: WP_018230445.1 or METUNV2_RS0115800

4. sinapoyl aldehyde:NAD oxidoreductase
   H2O + NAD+ + Sinapaldehyde <-> 2 H+ + NADH + Sinapate  (cytoplasm)
   Genes: METUNV2_RS0115800 or WP_018230445.1

Subsystem: Phenylpropanoid biosynthesis